LPS lipid A biosynthesis in Aeromicrobium flavum

Class: Bacterial outer membrane biogenesis. Proteins placed by automatic annotation (unreviewed entries).

Member: glucosamine-1-phosphate N-acetyltransferase (EC 2.3.1.157); UDP-N-acetylglucosamine diphosphorylase (EC 2.7.7.23). Genes: glmU (AFL01nite_21260, A0A512HWH5)
  alpha-D-glucosamine 1-phosphate + acetyl-CoA = N-acetyl-alpha-D-glucosamine 1-phosphate + CoA + H(+) [RHEA:13725]
  N-acetyl-alpha-D-glucosamine 1-phosphate + UTP + H(+) = UDP-N-acetyl-alpha-D-glucosamine + diphosphate [RHEA:13509]
